FAD biosynthesis in Anaerotignum faecicola

Class: Cofactor biosynthesis. Proteins placed by automatic annotation (unreviewed entries).

Sub-pathway: FAD from FMN
Step 1 of 1: FAD synthase (EC 2.7.7.2); riboflavin kinase (EC 2.7.1.26). Genes: KGMB03357_00470 (A0A401LA42)
  FMN + ATP + H(+) = FAD + diphosphate [RHEA:17237]
  riboflavin + ATP = FMN + ADP + H(+) [RHEA:14357]
